Organism: Eucalyptus grandis
Source: MapMan bin assignment (MapMan 3, Phytozome 201) (part 1 of 2)

In sugar and nutrient physiology (102):
EUGRSUZ_C00159, EUGRSUZ_C00161, EUGRSUZ_C00260, EUGRSUZ_C00262, EUGRSUZ_C00263, EUGRSUZ_C01622, EUGRSUZ_C01849, EUGRSUZ_C01852, EUGRSUZ_C01857, EUGRSUZ_C01862, EUGRSUZ_C01868, EUGRSUZ_C01870, EUGRSUZ_C01871, EUGRSUZ_C01873, EUGRSUZ_C01874, EUGRSUZ_C01908, EUGRSUZ_C02000, EUGRSUZ_C02002, EUGRSUZ_E03161, EUGRSUZ_E03163, EUGRSUZ_F00360, EUGRSUZ_G02257, EUGRSUZ_H00899, EUGRSUZ_I00140, EUGRSUZ_J03149,
EUGRSUZ_L00722, EUGRSUZ_L00724, EUGRSUZ_L00726, EUGRSUZ_L00903, EUGRSUZ_L00907, EUGRSUZ_L00908, EUGRSUZ_L01805, EUGRSUZ_L02190, EUGRSUZ_L02214, EUGRSUZ_L02423, EUGRSUZ_L02629, EUGRSUZ_L02750, EUGRSUZ_L03144, EUGRSUZ_L03145, EUGRSUZ_L03706, LOC104414302, LOC104415295, LOC104416070, LOC104419046, LOC104419571, LOC104422153, LOC104422664, LOC104423259, LOC104424270, LOC104424336,
LOC104424419, LOC104424421, LOC104424422, LOC104424423, LOC104424761, LOC104425716, LOC104426199, LOC104428786, LOC104428788, LOC104428790, LOC104428791, LOC104428943, LOC104428986, LOC104429762, LOC104430403, LOC104430429, LOC104430661, LOC104433099, LOC104437180, LOC104438745, LOC104438746, LOC104438749, LOC104438860, LOC104438861, LOC104439305,
LOC104439406, LOC104439414, LOC104439415, LOC104439418, LOC104439680, LOC104439682, LOC104441444, LOC104446865, LOC104446866, LOC104446867, LOC104446868, LOC104446870, LOC104447968, LOC104447970, LOC104447971, LOC104447973, LOC104447974, LOC104447975, LOC104447978, LOC104448745, LOC104450413, LOC104451621, LOC104452845, LOC104452846, LOC104452847,
LOC104456528, XM_030628458.1

Receptor kinases (2127):
EUGRSUZ_A00090, EUGRSUZ_A00554, EUGRSUZ_A00560, EUGRSUZ_A00564, EUGRSUZ_A00565, EUGRSUZ_A00570, EUGRSUZ_A00575, EUGRSUZ_A00577, EUGRSUZ_A00579, EUGRSUZ_A00583, EUGRSUZ_A00585, EUGRSUZ_A00587, EUGRSUZ_A00593, EUGRSUZ_A00620, EUGRSUZ_A00621, EUGRSUZ_A00640, EUGRSUZ_A00695, EUGRSUZ_A00698, EUGRSUZ_A00700, EUGRSUZ_A00704, EUGRSUZ_A00706, EUGRSUZ_A00728, EUGRSUZ_A01032, EUGRSUZ_A01034, EUGRSUZ_A01334,
EUGRSUZ_A01340, EUGRSUZ_A01341, EUGRSUZ_A01344, EUGRSUZ_A01345, EUGRSUZ_A01349, EUGRSUZ_A01351, EUGRSUZ_A01354, EUGRSUZ_A01482, EUGRSUZ_A01726, EUGRSUZ_A01745, EUGRSUZ_A01747, EUGRSUZ_A01752, EUGRSUZ_A01759, EUGRSUZ_A01762, EUGRSUZ_A01764, EUGRSUZ_A01935, EUGRSUZ_A01943, EUGRSUZ_A01944, EUGRSUZ_A01946, EUGRSUZ_A02050, EUGRSUZ_A02054, EUGRSUZ_A02056, EUGRSUZ_A02060, EUGRSUZ_A02271, EUGRSUZ_A02426,
EUGRSUZ_A02430, EUGRSUZ_A02432, EUGRSUZ_A02771, EUGRSUZ_B00018, EUGRSUZ_B00019, EUGRSUZ_B00256, EUGRSUZ_B00258, EUGRSUZ_B00269, EUGRSUZ_B00273, EUGRSUZ_B00274, EUGRSUZ_B00278, EUGRSUZ_B00282, EUGRSUZ_B00288, EUGRSUZ_B00289, EUGRSUZ_B00352, EUGRSUZ_B00536, EUGRSUZ_B00674, EUGRSUZ_B00676, EUGRSUZ_B00681, EUGRSUZ_B00682, EUGRSUZ_B00683, EUGRSUZ_B00685, EUGRSUZ_B00686, EUGRSUZ_B00750, EUGRSUZ_B00752,
EUGRSUZ_B00758, EUGRSUZ_B00759, EUGRSUZ_B00761, EUGRSUZ_B00762, EUGRSUZ_B00766, EUGRSUZ_B00768, EUGRSUZ_B00769, EUGRSUZ_B00770, EUGRSUZ_B00771, EUGRSUZ_B00775, EUGRSUZ_B00779, EUGRSUZ_B00781, EUGRSUZ_B00782, EUGRSUZ_B00789, EUGRSUZ_B00790, EUGRSUZ_B00791, EUGRSUZ_B00793, EUGRSUZ_B00797, EUGRSUZ_B00801, EUGRSUZ_B00805, EUGRSUZ_B00809, EUGRSUZ_B00810, EUGRSUZ_B00814, EUGRSUZ_B00832, EUGRSUZ_B00894,
EUGRSUZ_B00900, EUGRSUZ_B00917, EUGRSUZ_B00960, EUGRSUZ_B01034, EUGRSUZ_B01045, EUGRSUZ_B01047, EUGRSUZ_B01124, EUGRSUZ_B01363, EUGRSUZ_B01620, EUGRSUZ_B01621, EUGRSUZ_B01863, EUGRSUZ_B01865, EUGRSUZ_B01867, EUGRSUZ_B01950, EUGRSUZ_B01960, EUGRSUZ_B02130, EUGRSUZ_B02416, EUGRSUZ_B02581, EUGRSUZ_B02604, EUGRSUZ_B02605, EUGRSUZ_B02606, EUGRSUZ_B02701, EUGRSUZ_B02828, EUGRSUZ_B02830, EUGRSUZ_B02831,
EUGRSUZ_B02835, EUGRSUZ_B02839, EUGRSUZ_B02843, EUGRSUZ_B02846, EUGRSUZ_B02847, EUGRSUZ_B02903, EUGRSUZ_B02930, EUGRSUZ_B02979, EUGRSUZ_B02984, EUGRSUZ_B02986, EUGRSUZ_B02996, EUGRSUZ_B03478, EUGRSUZ_B03650, EUGRSUZ_C00047, EUGRSUZ_C00048, EUGRSUZ_C00053, EUGRSUZ_C00264, EUGRSUZ_C00387, EUGRSUZ_C00389, EUGRSUZ_C00390, EUGRSUZ_C00397, EUGRSUZ_C00560, EUGRSUZ_C00565, EUGRSUZ_C00630, EUGRSUZ_C00631,
EUGRSUZ_C00966, EUGRSUZ_C00968, EUGRSUZ_C00970, EUGRSUZ_C00974, EUGRSUZ_C00981, EUGRSUZ_C00989, EUGRSUZ_C00993, EUGRSUZ_C01125, EUGRSUZ_C01183, EUGRSUZ_C01185, EUGRSUZ_C01316, EUGRSUZ_C01339, EUGRSUZ_C01345, EUGRSUZ_C01352, EUGRSUZ_C01354, EUGRSUZ_C01355, EUGRSUZ_C01403, EUGRSUZ_C01408, EUGRSUZ_C01424, EUGRSUZ_C01429, EUGRSUZ_C01475, EUGRSUZ_C01503, EUGRSUZ_C01539, EUGRSUZ_C01543, EUGRSUZ_C01547,
EUGRSUZ_C01554, EUGRSUZ_C01556, EUGRSUZ_C01565, EUGRSUZ_C01757, EUGRSUZ_C01820, EUGRSUZ_C01822, EUGRSUZ_C01824, EUGRSUZ_C01825, EUGRSUZ_C01826, EUGRSUZ_C01828, EUGRSUZ_C01832, EUGRSUZ_C01847, EUGRSUZ_C01932, EUGRSUZ_C02327, EUGRSUZ_C02356, EUGRSUZ_C02364, EUGRSUZ_C02379, EUGRSUZ_C02382, EUGRSUZ_C02485, EUGRSUZ_C02489, EUGRSUZ_C02704, EUGRSUZ_C02772, EUGRSUZ_C02809, EUGRSUZ_C03080, EUGRSUZ_C03088,
EUGRSUZ_C03123, EUGRSUZ_C03125, EUGRSUZ_C03138, EUGRSUZ_C03141, EUGRSUZ_C03143, EUGRSUZ_C03245, EUGRSUZ_C03246, EUGRSUZ_C03285, EUGRSUZ_C03318, EUGRSUZ_C03330, EUGRSUZ_C03523, EUGRSUZ_C03670, EUGRSUZ_C03671, EUGRSUZ_C03675, EUGRSUZ_C03677, EUGRSUZ_C03678, EUGRSUZ_C03679, EUGRSUZ_C03683, EUGRSUZ_C03686, EUGRSUZ_C03737, EUGRSUZ_C03740, EUGRSUZ_C03742, EUGRSUZ_C03748, EUGRSUZ_C03754, EUGRSUZ_C03755,
EUGRSUZ_C03758, EUGRSUZ_C03925, EUGRSUZ_C03926, EUGRSUZ_C03930, EUGRSUZ_C03933, EUGRSUZ_C03938, EUGRSUZ_C03942, EUGRSUZ_C03972, EUGRSUZ_C04054, EUGRSUZ_C04068, EUGRSUZ_C04070, EUGRSUZ_C04075, EUGRSUZ_C04078, EUGRSUZ_C04080, EUGRSUZ_C04112, EUGRSUZ_C04282, EUGRSUZ_C04286, EUGRSUZ_C04290, EUGRSUZ_C04297, EUGRSUZ_C04300, EUGRSUZ_C04303, EUGRSUZ_C04305, EUGRSUZ_C04306, EUGRSUZ_C04311, EUGRSUZ_C04312,
EUGRSUZ_C04317, EUGRSUZ_C04318, EUGRSUZ_C04320, EUGRSUZ_C04326, EUGRSUZ_C04328, EUGRSUZ_C04329, EUGRSUZ_C04344, EUGRSUZ_C04345, EUGRSUZ_C04351, EUGRSUZ_C04352, EUGRSUZ_C04356, EUGRSUZ_C04358, EUGRSUZ_C04359, EUGRSUZ_C04360, EUGRSUZ_C04365, EUGRSUZ_C04367, EUGRSUZ_C04369, EUGRSUZ_C04402, EUGRSUZ_C04405, EUGRSUZ_C04407, EUGRSUZ_C04412, EUGRSUZ_C04416, EUGRSUZ_C04421, EUGRSUZ_D00120, EUGRSUZ_D00167,
EUGRSUZ_D00237, EUGRSUZ_D00254, EUGRSUZ_D00419, EUGRSUZ_D00441, EUGRSUZ_D00446, EUGRSUZ_D00447, EUGRSUZ_D00453, EUGRSUZ_D00454, EUGRSUZ_D00567, EUGRSUZ_D00775, EUGRSUZ_D00778, EUGRSUZ_D00785, EUGRSUZ_D00791, EUGRSUZ_D00792, EUGRSUZ_D00793, EUGRSUZ_D00797, EUGRSUZ_D00802, EUGRSUZ_D00821, EUGRSUZ_D00824, EUGRSUZ_D00828, EUGRSUZ_D00834, EUGRSUZ_D00835, EUGRSUZ_D00838, EUGRSUZ_D00839, EUGRSUZ_D00841,
EUGRSUZ_D00843, EUGRSUZ_D00846, EUGRSUZ_D00886, EUGRSUZ_D00889, EUGRSUZ_D00890, EUGRSUZ_D00891, EUGRSUZ_D00896, EUGRSUZ_D00897, EUGRSUZ_D00899, EUGRSUZ_D00901, EUGRSUZ_D00903, EUGRSUZ_D00905, EUGRSUZ_D00906, EUGRSUZ_D00907, EUGRSUZ_D00910, EUGRSUZ_D00913, EUGRSUZ_D00914, EUGRSUZ_D00915, EUGRSUZ_D00918, EUGRSUZ_D00919, EUGRSUZ_D00922, EUGRSUZ_D00925, EUGRSUZ_D01371, EUGRSUZ_D01545, EUGRSUZ_D01548,
EUGRSUZ_D01551, EUGRSUZ_D01557, EUGRSUZ_D01571, EUGRSUZ_E00238, EUGRSUZ_E00241, EUGRSUZ_E00499, EUGRSUZ_E00507, EUGRSUZ_E00548, EUGRSUZ_E00606, EUGRSUZ_E00977, EUGRSUZ_E01224, EUGRSUZ_E01227, EUGRSUZ_E01229, EUGRSUZ_E01238, EUGRSUZ_E01370, EUGRSUZ_E01371, EUGRSUZ_E01372, EUGRSUZ_E01374, EUGRSUZ_E01379, EUGRSUZ_E01380, EUGRSUZ_E01397, EUGRSUZ_E01447, EUGRSUZ_E01674, EUGRSUZ_E01789, EUGRSUZ_E01821,
EUGRSUZ_E01822, EUGRSUZ_E01827, EUGRSUZ_E01830, EUGRSUZ_E01837, EUGRSUZ_E01853, EUGRSUZ_E01867, EUGRSUZ_E01919, EUGRSUZ_E01920, EUGRSUZ_E02032, EUGRSUZ_E02192, EUGRSUZ_E02194, EUGRSUZ_E02437, EUGRSUZ_E02438, EUGRSUZ_E02440, EUGRSUZ_E02443, EUGRSUZ_E02445, EUGRSUZ_E02447, EUGRSUZ_E02505, EUGRSUZ_E02515, EUGRSUZ_E02525, EUGRSUZ_E02844, EUGRSUZ_E02984, EUGRSUZ_E02986, EUGRSUZ_E02992, EUGRSUZ_E02998,
EUGRSUZ_E02999, EUGRSUZ_E03002, EUGRSUZ_E03004, EUGRSUZ_E03008, EUGRSUZ_E03012, EUGRSUZ_E03013, EUGRSUZ_E03019, EUGRSUZ_E03022, EUGRSUZ_E03024, EUGRSUZ_E03026, EUGRSUZ_E03027, EUGRSUZ_E03028, EUGRSUZ_E03044, EUGRSUZ_E03045, EUGRSUZ_E03047, EUGRSUZ_E03049, EUGRSUZ_E03054, EUGRSUZ_E03055, EUGRSUZ_E03056, EUGRSUZ_E03106, EUGRSUZ_E03122, EUGRSUZ_E03143, EUGRSUZ_E03300, EUGRSUZ_E03337, EUGRSUZ_E03344,
EUGRSUZ_E03455, EUGRSUZ_E03457, EUGRSUZ_E03459, EUGRSUZ_E03576, EUGRSUZ_E03580, EUGRSUZ_E03585, EUGRSUZ_E03589, EUGRSUZ_E03617, EUGRSUZ_E03619, EUGRSUZ_E03630, EUGRSUZ_E03634, EUGRSUZ_E03635, EUGRSUZ_E03638, EUGRSUZ_E03647, EUGRSUZ_E03648, EUGRSUZ_E03649, EUGRSUZ_E03655, EUGRSUZ_E03656, EUGRSUZ_E03660, EUGRSUZ_E03662, EUGRSUZ_E03663, EUGRSUZ_E03664, EUGRSUZ_E03666, EUGRSUZ_E03670, EUGRSUZ_E03718,
EUGRSUZ_E03719, EUGRSUZ_E03724, EUGRSUZ_E03726, EUGRSUZ_E03731, EUGRSUZ_E03732, EUGRSUZ_E03734, EUGRSUZ_E03738, EUGRSUZ_E03739, EUGRSUZ_E03740, EUGRSUZ_E03745, EUGRSUZ_E03750, EUGRSUZ_E03757, EUGRSUZ_E03761, EUGRSUZ_E03766, EUGRSUZ_E03767, EUGRSUZ_E03773, EUGRSUZ_E03779, EUGRSUZ_E03785, EUGRSUZ_E03786, EUGRSUZ_E03787, EUGRSUZ_E03789, EUGRSUZ_E03792, EUGRSUZ_E03933, EUGRSUZ_E04068, EUGRSUZ_E04087,
EUGRSUZ_E04125, EUGRSUZ_E04126, EUGRSUZ_E04128, EUGRSUZ_E04129, EUGRSUZ_E04130, EUGRSUZ_E04136, EUGRSUZ_E04137, EUGRSUZ_E04138, EUGRSUZ_E04141, EUGRSUZ_E04147, EUGRSUZ_E04150, EUGRSUZ_E04153, EUGRSUZ_E04156, EUGRSUZ_E04157, EUGRSUZ_E04160, EUGRSUZ_E04165, EUGRSUZ_E04169, EUGRSUZ_E04171, EUGRSUZ_E04172, EUGRSUZ_E04175, EUGRSUZ_E04179, EUGRSUZ_E04180, EUGRSUZ_E04184, EUGRSUZ_E04192, EUGRSUZ_E04193,
EUGRSUZ_E04194, EUGRSUZ_E04197, EUGRSUZ_E04199, EUGRSUZ_E04201, EUGRSUZ_E04263, EUGRSUZ_E04266, EUGRSUZ_E04272, EUGRSUZ_E04279, EUGRSUZ_E04282, EUGRSUZ_E04285, EUGRSUZ_E04289, EUGRSUZ_E04291, EUGRSUZ_E04368, EUGRSUZ_E04369, EUGRSUZ_E04372, EUGRSUZ_F00047, EUGRSUZ_F00048, EUGRSUZ_F00053, EUGRSUZ_F00060, EUGRSUZ_F00066, EUGRSUZ_F00068, EUGRSUZ_F00164, EUGRSUZ_F00167, EUGRSUZ_F00170, EUGRSUZ_F00281,
EUGRSUZ_F00282, EUGRSUZ_F00285, EUGRSUZ_F00286, EUGRSUZ_F00289, EUGRSUZ_F00291, EUGRSUZ_F00292, EUGRSUZ_F00295, EUGRSUZ_F00297, EUGRSUZ_F00311, EUGRSUZ_F00316, EUGRSUZ_F00511, EUGRSUZ_F00516, EUGRSUZ_F00517, EUGRSUZ_F00522, EUGRSUZ_F00527, EUGRSUZ_F00532, EUGRSUZ_F00560, EUGRSUZ_F00564, EUGRSUZ_F00569, EUGRSUZ_F00570, EUGRSUZ_F00571, EUGRSUZ_F00574, EUGRSUZ_F00576, EUGRSUZ_F00579, EUGRSUZ_F00606,
EUGRSUZ_F00608, EUGRSUZ_F00615, EUGRSUZ_F00654, EUGRSUZ_F00657, EUGRSUZ_F00660, EUGRSUZ_F00662, EUGRSUZ_F00663, EUGRSUZ_F00665, EUGRSUZ_F00674, EUGRSUZ_F00675, EUGRSUZ_F00678, EUGRSUZ_F00682, EUGRSUZ_F00684, EUGRSUZ_F00688, EUGRSUZ_F00689, EUGRSUZ_F00693, EUGRSUZ_F00696, EUGRSUZ_F00699, EUGRSUZ_F00700, EUGRSUZ_F00701, EUGRSUZ_F00702, EUGRSUZ_F00704, EUGRSUZ_F00706, EUGRSUZ_F00709, EUGRSUZ_F00731,
EUGRSUZ_F00833, EUGRSUZ_F00842, EUGRSUZ_F00845, EUGRSUZ_F00846, EUGRSUZ_F00848, EUGRSUZ_F00858, EUGRSUZ_F00861, EUGRSUZ_F00866, EUGRSUZ_F00868, EUGRSUZ_F00870, EUGRSUZ_F00871, EUGRSUZ_F01015, EUGRSUZ_F01024, EUGRSUZ_F01027, EUGRSUZ_F01034, EUGRSUZ_F01035, EUGRSUZ_F01039, EUGRSUZ_F01040, EUGRSUZ_F01041, EUGRSUZ_F01042, EUGRSUZ_F01043, EUGRSUZ_F01044, EUGRSUZ_F01046, EUGRSUZ_F01047, EUGRSUZ_F01048,
EUGRSUZ_F01049, EUGRSUZ_F01050, EUGRSUZ_F01054, EUGRSUZ_F01055, EUGRSUZ_F01056, EUGRSUZ_F01162, EUGRSUZ_F01303, EUGRSUZ_F01305, EUGRSUZ_F01310, EUGRSUZ_F01312, EUGRSUZ_F01313, EUGRSUZ_F01330, EUGRSUZ_F01332, EUGRSUZ_F01333, EUGRSUZ_F01338, EUGRSUZ_F01341, EUGRSUZ_F01343, EUGRSUZ_F01346, EUGRSUZ_F01347, EUGRSUZ_F01349, EUGRSUZ_F01352, EUGRSUZ_F01353, EUGRSUZ_F01357, EUGRSUZ_F01359, EUGRSUZ_F01360,
EUGRSUZ_F01362, EUGRSUZ_F01796, EUGRSUZ_F01797, EUGRSUZ_F01834, EUGRSUZ_F01835, EUGRSUZ_F01935, EUGRSUZ_F02094, EUGRSUZ_F02096, EUGRSUZ_F02097, EUGRSUZ_F02098, EUGRSUZ_F02099, EUGRSUZ_F02100, EUGRSUZ_F02102, EUGRSUZ_F02103, EUGRSUZ_F02104, EUGRSUZ_F02108, EUGRSUZ_F02114, EUGRSUZ_F02115, EUGRSUZ_F02118, EUGRSUZ_F02120, EUGRSUZ_F02121, EUGRSUZ_F02122, EUGRSUZ_F02284, EUGRSUZ_F02289, EUGRSUZ_F02290,
EUGRSUZ_F02294, EUGRSUZ_F02341, EUGRSUZ_F02410, EUGRSUZ_F02414, EUGRSUZ_F02415, EUGRSUZ_F02421, EUGRSUZ_F02424, EUGRSUZ_F02510, EUGRSUZ_F02512, EUGRSUZ_F02518, EUGRSUZ_F02590, EUGRSUZ_F02601, EUGRSUZ_F02779, EUGRSUZ_F02782, EUGRSUZ_F02803, EUGRSUZ_F02804, EUGRSUZ_F02807, EUGRSUZ_F03111, EUGRSUZ_F03146, EUGRSUZ_F03308, EUGRSUZ_F03371, EUGRSUZ_F03372, EUGRSUZ_F03373, EUGRSUZ_F03377, EUGRSUZ_F03378,
EUGRSUZ_F03577, EUGRSUZ_F03845, EUGRSUZ_F03872, EUGRSUZ_F03967, EUGRSUZ_F04077, EUGRSUZ_F04081, EUGRSUZ_F04082, EUGRSUZ_F04084, EUGRSUZ_F04180, EUGRSUZ_F04294, EUGRSUZ_F04298, EUGRSUZ_F04299, EUGRSUZ_F04301, EUGRSUZ_F04306, EUGRSUZ_F04321, EUGRSUZ_F04393, EUGRSUZ_F04396, EUGRSUZ_F04430, EUGRSUZ_F04434, EUGRSUZ_F04437, EUGRSUZ_F04440, EUGRSUZ_G00190, EUGRSUZ_G00395, EUGRSUZ_G00469, EUGRSUZ_G00600,
EUGRSUZ_G00662, EUGRSUZ_G00672, EUGRSUZ_G00734, EUGRSUZ_G00735, EUGRSUZ_G00739, EUGRSUZ_G00747, EUGRSUZ_G00748, EUGRSUZ_G00750, EUGRSUZ_G00758, EUGRSUZ_G00764, EUGRSUZ_G00848, EUGRSUZ_G00941, EUGRSUZ_G00944, EUGRSUZ_G00951, EUGRSUZ_G00995, EUGRSUZ_G01015, EUGRSUZ_G01055, EUGRSUZ_G01144, EUGRSUZ_G01149, EUGRSUZ_G01156, EUGRSUZ_G01158, EUGRSUZ_G01159, EUGRSUZ_G01164, EUGRSUZ_G01166, EUGRSUZ_G01167,
EUGRSUZ_G01169, EUGRSUZ_G01172, EUGRSUZ_G01178, EUGRSUZ_G01180, EUGRSUZ_G01237, EUGRSUZ_G01353, EUGRSUZ_G01566, EUGRSUZ_G01587, EUGRSUZ_G01593, EUGRSUZ_G01649, EUGRSUZ_G01747, EUGRSUZ_G01898, EUGRSUZ_G01971, EUGRSUZ_G01972, EUGRSUZ_G02053, EUGRSUZ_G02054, EUGRSUZ_G02060, EUGRSUZ_G02099, EUGRSUZ_G02120, EUGRSUZ_G02123, EUGRSUZ_G02124, EUGRSUZ_G02127, EUGRSUZ_G02130, EUGRSUZ_G02136, EUGRSUZ_G02140,
EUGRSUZ_G02254, EUGRSUZ_G02273, EUGRSUZ_G02274, EUGRSUZ_G02287, EUGRSUZ_G02289, EUGRSUZ_G02294, EUGRSUZ_G02300, EUGRSUZ_G02367, EUGRSUZ_G02930, EUGRSUZ_G02950, EUGRSUZ_G02972, EUGRSUZ_G02973, EUGRSUZ_G02974, EUGRSUZ_G02982, EUGRSUZ_G02985, EUGRSUZ_G03050, EUGRSUZ_G03052, EUGRSUZ_G03054, EUGRSUZ_G03156, EUGRSUZ_G03160, EUGRSUZ_G03161, EUGRSUZ_G03163, EUGRSUZ_G03336, EUGRSUZ_G03347, EUGRSUZ_H00061,
EUGRSUZ_H00062, EUGRSUZ_H00063, EUGRSUZ_H00362, EUGRSUZ_H00660, EUGRSUZ_H00707, EUGRSUZ_H00947, EUGRSUZ_H00959, EUGRSUZ_H00978, EUGRSUZ_H00985, EUGRSUZ_H00987, EUGRSUZ_H00992, EUGRSUZ_H01046, EUGRSUZ_H01060, EUGRSUZ_H01063, EUGRSUZ_H01309, EUGRSUZ_H01363, EUGRSUZ_H01366, EUGRSUZ_H01441, EUGRSUZ_H01495, EUGRSUZ_H01549, EUGRSUZ_H01554, EUGRSUZ_H01556, EUGRSUZ_H01559, EUGRSUZ_H01563, EUGRSUZ_H01570,
EUGRSUZ_H01574, EUGRSUZ_H01576, EUGRSUZ_H01579, EUGRSUZ_H01582, EUGRSUZ_H01642, EUGRSUZ_H01643, EUGRSUZ_H01646, EUGRSUZ_H01649, EUGRSUZ_H01783, EUGRSUZ_H02301, EUGRSUZ_H02329, EUGRSUZ_H02353, EUGRSUZ_H02383, EUGRSUZ_H02483, EUGRSUZ_H02517, EUGRSUZ_H02618, EUGRSUZ_H02669, EUGRSUZ_H02723, EUGRSUZ_H02844, EUGRSUZ_H03156, EUGRSUZ_H03228, EUGRSUZ_H03274, EUGRSUZ_H03382, EUGRSUZ_H03383, EUGRSUZ_H03468,
EUGRSUZ_H03724, EUGRSUZ_H03801, EUGRSUZ_H03818, EUGRSUZ_H04149, EUGRSUZ_H04836, EUGRSUZ_H04919, EUGRSUZ_H04921, EUGRSUZ_H04922, EUGRSUZ_H04927, EUGRSUZ_H04970, EUGRSUZ_H04981, EUGRSUZ_H04984, EUGRSUZ_H04985, EUGRSUZ_H05095, EUGRSUZ_I00124, EUGRSUZ_I00178, EUGRSUZ_I00181, EUGRSUZ_I00219, EUGRSUZ_I00233, EUGRSUZ_I00302, EUGRSUZ_I00356, EUGRSUZ_I00366, EUGRSUZ_I00367, EUGRSUZ_I00416, EUGRSUZ_I00453,
EUGRSUZ_I00468, EUGRSUZ_I00470, EUGRSUZ_I00477, EUGRSUZ_I00485, EUGRSUZ_I00550, EUGRSUZ_I00657, EUGRSUZ_I00684, EUGRSUZ_I00686, EUGRSUZ_I00762, EUGRSUZ_I00788, EUGRSUZ_I01762, EUGRSUZ_I01923, EUGRSUZ_I01928, EUGRSUZ_I01932, EUGRSUZ_I02194, EUGRSUZ_I02248, EUGRSUZ_I02251, EUGRSUZ_I02256, EUGRSUZ_I02734, EUGRSUZ_J00480, EUGRSUZ_J00704, EUGRSUZ_J01781, EUGRSUZ_J01785, EUGRSUZ_J01786, EUGRSUZ_J01984,
EUGRSUZ_J02676, EUGRSUZ_J02684, EUGRSUZ_J02687, EUGRSUZ_J02704, EUGRSUZ_J02705, EUGRSUZ_J02813, EUGRSUZ_J02862, EUGRSUZ_J02863, EUGRSUZ_J02898, EUGRSUZ_J02901, EUGRSUZ_J02908, EUGRSUZ_J02920, EUGRSUZ_J02921, EUGRSUZ_J02925, EUGRSUZ_J02998, EUGRSUZ_J03001, EUGRSUZ_J03004, EUGRSUZ_J03095, EUGRSUZ_J03096, EUGRSUZ_K00002, EUGRSUZ_K00004, EUGRSUZ_K00016, EUGRSUZ_K00021, EUGRSUZ_K00031, EUGRSUZ_K00034,
EUGRSUZ_K00063, EUGRSUZ_K00256, EUGRSUZ_K00259, EUGRSUZ_K00346, EUGRSUZ_K00352, EUGRSUZ_K00353, EUGRSUZ_K00354, EUGRSUZ_K00360, EUGRSUZ_K00361, EUGRSUZ_K00367, EUGRSUZ_K00369, EUGRSUZ_K00400, EUGRSUZ_K00437, EUGRSUZ_K00441, EUGRSUZ_K00488, EUGRSUZ_K00491, EUGRSUZ_K00494, EUGRSUZ_K00502, EUGRSUZ_K00504, EUGRSUZ_K00513, EUGRSUZ_K00517, EUGRSUZ_K00520, EUGRSUZ_K00524, EUGRSUZ_K00525, EUGRSUZ_K00526,
EUGRSUZ_K00535, EUGRSUZ_K00536, EUGRSUZ_K00542, EUGRSUZ_K00621, EUGRSUZ_K00622, EUGRSUZ_K00624, EUGRSUZ_K00626, EUGRSUZ_K00627, EUGRSUZ_K00629, EUGRSUZ_K00632, EUGRSUZ_K00633, EUGRSUZ_K00637, EUGRSUZ_K00638, EUGRSUZ_K00639, EUGRSUZ_K00640, EUGRSUZ_K00641, EUGRSUZ_K00644, EUGRSUZ_K00645, EUGRSUZ_K00646, EUGRSUZ_K01060, EUGRSUZ_K01113, EUGRSUZ_K01117, EUGRSUZ_K01118, EUGRSUZ_K01119, EUGRSUZ_K01148,
EUGRSUZ_K01167, EUGRSUZ_K01177, EUGRSUZ_K01181, EUGRSUZ_K01182, EUGRSUZ_K01186, EUGRSUZ_K01359, EUGRSUZ_K01410, EUGRSUZ_K01414, EUGRSUZ_K01444, EUGRSUZ_K01448, EUGRSUZ_K01465, EUGRSUZ_K01467, EUGRSUZ_K01470, EUGRSUZ_K01521, EUGRSUZ_K01591, EUGRSUZ_K01593, EUGRSUZ_K01595, EUGRSUZ_K01602, EUGRSUZ_K01728, EUGRSUZ_K01729, EUGRSUZ_K01731, EUGRSUZ_K01743, EUGRSUZ_K01747, EUGRSUZ_K01759, EUGRSUZ_K01762,
EUGRSUZ_K01771, EUGRSUZ_K01781, EUGRSUZ_K01786, EUGRSUZ_K01793, EUGRSUZ_K01987, EUGRSUZ_K01990, EUGRSUZ_K02000, EUGRSUZ_K02103, EUGRSUZ_K02104, EUGRSUZ_K02153, EUGRSUZ_K02155, EUGRSUZ_K02366, EUGRSUZ_K02378, EUGRSUZ_K02381, EUGRSUZ_K02403, EUGRSUZ_K02404, EUGRSUZ_K02406, EUGRSUZ_K02564, EUGRSUZ_K02588, EUGRSUZ_K02862, EUGRSUZ_K02865, EUGRSUZ_K03068, EUGRSUZ_K03090, EUGRSUZ_K03100, EUGRSUZ_K03221,
EUGRSUZ_K03222, EUGRSUZ_K03223, EUGRSUZ_K03224, EUGRSUZ_K03225, EUGRSUZ_K03226, EUGRSUZ_K03230, EUGRSUZ_K03234, EUGRSUZ_K03236, EUGRSUZ_K03350, EUGRSUZ_L00031, EUGRSUZ_L00034, EUGRSUZ_L00080, EUGRSUZ_L00172, EUGRSUZ_L00178, EUGRSUZ_L00181, EUGRSUZ_L00196, EUGRSUZ_L00201, EUGRSUZ_L00204, EUGRSUZ_L00207, EUGRSUZ_L00223, EUGRSUZ_L00286, EUGRSUZ_L00299, EUGRSUZ_L00303, EUGRSUZ_L00309, EUGRSUZ_L00313,
EUGRSUZ_L00324, EUGRSUZ_L00370, EUGRSUZ_L00381, EUGRSUZ_L00407, EUGRSUZ_L00425, EUGRSUZ_L00464, EUGRSUZ_L00468, EUGRSUZ_L00469, EUGRSUZ_L00475, EUGRSUZ_L00480, EUGRSUZ_L00483, EUGRSUZ_L00487, EUGRSUZ_L00514, EUGRSUZ_L00515, EUGRSUZ_L00522, EUGRSUZ_L00524, EUGRSUZ_L00529, EUGRSUZ_L00530, EUGRSUZ_L00531, EUGRSUZ_L00532, EUGRSUZ_L00558, EUGRSUZ_L00567, EUGRSUZ_L00571, EUGRSUZ_L00578, EUGRSUZ_L00585,
EUGRSUZ_L00586, EUGRSUZ_L00610, EUGRSUZ_L00617, EUGRSUZ_L00665, EUGRSUZ_L00692, EUGRSUZ_L00813, EUGRSUZ_L00821, EUGRSUZ_L00831, EUGRSUZ_L00863, EUGRSUZ_L00872, EUGRSUZ_L00893, EUGRSUZ_L00926, EUGRSUZ_L00929, EUGRSUZ_L00930, EUGRSUZ_L00961, EUGRSUZ_L00962, EUGRSUZ_L00963, EUGRSUZ_L00983, EUGRSUZ_L01091, EUGRSUZ_L01093, EUGRSUZ_L01119, EUGRSUZ_L01155, EUGRSUZ_L01156, EUGRSUZ_L01157, EUGRSUZ_L01158,
EUGRSUZ_L01192, EUGRSUZ_L01204, EUGRSUZ_L01210, EUGRSUZ_L01216, EUGRSUZ_L01229, EUGRSUZ_L01242, EUGRSUZ_L01368, EUGRSUZ_L01369, EUGRSUZ_L01381, EUGRSUZ_L01382, EUGRSUZ_L01498, EUGRSUZ_L01501, EUGRSUZ_L01528, EUGRSUZ_L01530, EUGRSUZ_L01531, EUGRSUZ_L01556, EUGRSUZ_L01594, EUGRSUZ_L01596, EUGRSUZ_L01597, EUGRSUZ_L01618, EUGRSUZ_L01669, EUGRSUZ_L01680, EUGRSUZ_L01696, EUGRSUZ_L01713, EUGRSUZ_L01772,
EUGRSUZ_L01787, EUGRSUZ_L01797, EUGRSUZ_L01800, EUGRSUZ_L01811, EUGRSUZ_L01824, EUGRSUZ_L01837, EUGRSUZ_L01857, EUGRSUZ_L01907, EUGRSUZ_L01964, EUGRSUZ_L01986, EUGRSUZ_L01994, EUGRSUZ_L01995, EUGRSUZ_L02004, EUGRSUZ_L02010, EUGRSUZ_L02020, EUGRSUZ_L02058, EUGRSUZ_L02094, EUGRSUZ_L02095, EUGRSUZ_L02204, EUGRSUZ_L02210, EUGRSUZ_L02350, EUGRSUZ_L02352, EUGRSUZ_L02368, EUGRSUZ_L02375, EUGRSUZ_L02419,
EUGRSUZ_L02457, EUGRSUZ_L02458, EUGRSUZ_L02485, EUGRSUZ_L02496, EUGRSUZ_L02548, EUGRSUZ_L02564, EUGRSUZ_L02570, EUGRSUZ_L02612, EUGRSUZ_L02633, EUGRSUZ_L02638, EUGRSUZ_L02656, EUGRSUZ_L02746, EUGRSUZ_L02764, EUGRSUZ_L02820, EUGRSUZ_L02824, EUGRSUZ_L02864, EUGRSUZ_L02888, EUGRSUZ_L02928, EUGRSUZ_L02931, EUGRSUZ_L02963, EUGRSUZ_L02972, EUGRSUZ_L02993, EUGRSUZ_L03000, EUGRSUZ_L03058, EUGRSUZ_L03069,
EUGRSUZ_L03075, EUGRSUZ_L03115, EUGRSUZ_L03146, EUGRSUZ_L03150, EUGRSUZ_L03161, EUGRSUZ_L03167, EUGRSUZ_L03193, EUGRSUZ_L03194, EUGRSUZ_L03209, EUGRSUZ_L03225, EUGRSUZ_L03256, EUGRSUZ_L03300, EUGRSUZ_L03309, EUGRSUZ_L03341, EUGRSUZ_L03398, EUGRSUZ_L03452, EUGRSUZ_L03460, EUGRSUZ_L03470, EUGRSUZ_L03586, EUGRSUZ_L03591, EUGRSUZ_L03619, EUGRSUZ_L03647, EUGRSUZ_L03727, EUGRSUZ_L03744, EUGRSUZ_L03752,
LOC104414057, LOC104414076, LOC104414077, LOC104414098, LOC104414490, LOC104414518, LOC104414610, LOC104414816, LOC104414865, LOC104415009, LOC104415160, LOC104415446, LOC104415513, LOC104415738, LOC104415780, LOC104415861, LOC104415866, LOC104415965, LOC104416068, LOC104416279, LOC104416289, LOC104416290, LOC104416291, LOC104416294, LOC104416360,
LOC104416363, LOC104416365, LOC104416366, LOC104416367, LOC104416369, LOC104416371, LOC104416377, LOC104416402, LOC104416508, LOC104416550, LOC104416576, LOC104416581, LOC104416582, LOC104416593, LOC104416595, LOC104416600, LOC104416604, LOC104416605, LOC104416606, LOC104416624, LOC104416904, LOC104416944, LOC104416946, LOC104416947, LOC104416949,
LOC104416951, LOC104417006, LOC104417009, LOC104417030, LOC104417053, LOC104417063, LOC104417141, LOC104417145, LOC104417146, LOC104417487, LOC104417574, LOC104417828, LOC104417844, LOC104417848, LOC104417852, LOC104417854, LOC104417869, LOC104417877, LOC104417962, LOC104417971, LOC104417981, LOC104418003, LOC104418014, LOC104418023, LOC104418177,
LOC104418204, LOC104418673, LOC104418742, LOC104418966, LOC104419094, LOC104419153, LOC104419426, LOC104419546, LOC104419622, LOC104419674, LOC104419680, LOC104419681, LOC104419840, LOC104419964, LOC104420133, LOC104420142, LOC104420166, LOC104420168, LOC104420193, LOC104420216, LOC104420217, LOC104420228, LOC104420232, LOC104420266, LOC104420279,
LOC104420290, LOC104420332, LOC104420339, LOC104420438, LOC104420606, LOC104420673, LOC104420684, LOC104420729, LOC104420736, LOC104420740, LOC104420758, LOC104420845, LOC104420853, LOC104420865, LOC104420970, LOC104421023, LOC104421170, LOC104421193, LOC104421410, LOC104421413, LOC104421544, LOC104421724, LOC104421827, LOC104422064, LOC104422114,
LOC104422119, LOC104422120, LOC104422166, LOC104422237, LOC104422295, LOC104422296, LOC104422330, LOC104422343, LOC104422344, LOC104422624, LOC104422702, LOC104423056, LOC104423182, LOC104423433, LOC104423434, LOC104423437, LOC104423686, LOC104423738, LOC104423767, LOC104423778, LOC104423803, LOC104423830, LOC104423831, LOC104423832, LOC104423889,
LOC104423917, LOC104423934, LOC104423936, LOC104424014, LOC104424015, LOC104424063, LOC104424071, LOC104424076, LOC104424123, LOC104424124, LOC104424125, LOC104424137, LOC104424144, LOC104424151, LOC104424155, LOC104424156, LOC104424165, LOC104424169, LOC104424174, LOC104424317, LOC104424351, LOC104424444, LOC104424464, LOC104424484, LOC104424486,
LOC104424489, LOC104424494, LOC104424496, LOC104424558, LOC104424563, LOC104424594, LOC104424599, LOC104424619, LOC104424826, LOC104424858, LOC104425000, LOC104425002, LOC104425016, LOC104425232, LOC104425238, LOC104425239, LOC104425283, LOC104425318, LOC104425353, LOC104425354, LOC104425371, LOC104425451, LOC104425462, LOC104425540, LOC104425674,
LOC104425846, LOC104425909, LOC104426043, LOC104426213, LOC104426215, LOC104426248, LOC104426284, LOC104426354, LOC104426426, LOC104426427, LOC104426532, LOC104426534, LOC104426591, LOC104426907, LOC104426911, LOC104426973, LOC104426992, LOC104426996, LOC104427010, LOC104427016, LOC104427017, LOC104427038, LOC104427042, LOC104427043, LOC104427055,
LOC104427057, LOC104427061, LOC104427072, LOC104427103, LOC104427108, LOC104427173, LOC104427270, LOC104427277, LOC104427280, LOC104427284, LOC104427286, LOC104427304, LOC104427305, LOC104427307, LOC104427311, LOC104427329, LOC104427358, LOC104427372, LOC104427373, LOC104427375, LOC104427378, LOC104427381, LOC104427415, LOC104427416, LOC104427431,
LOC104427476, LOC104427511, LOC104427520, LOC104427521, LOC104427555, LOC104427575, LOC104427581, LOC104427673, LOC104427683, LOC104427688, LOC104427692, LOC104427695, LOC104427735, LOC104427864, LOC104427920, LOC104428058, LOC104428107, LOC104428194, LOC104428205, LOC104428210, LOC104428218, LOC104428219, LOC104428222, LOC104428327, LOC104428329

MapMan bin: signalling
Identifier: 30
Child terms with annotated genes: signalling > in sugar and nutrient physiology (102); signalling > receptor kinases (2127); signalling > calcium (275); signalling > phosphinositides (38); signalling > G-proteins (220); signalling > MAP kinases (21); signalling > 14-3-3 proteins (9); signalling > misc (12); signalling > lipids (4); signalling > phosphorelay (8); signalling > light (111); signalling > unspecified (8); signaling (1); signaling (1); signaling (1); signaling (1); signaling (1); signaling (1); signaling (1); signaling (1); signaling (1)
